One subsystem of Roseitalea-porphyridii (paromita98/RECONSTRUCTION-OF-GENOME-SCALE-METABOLIC-MODEL), a genome-scale metabolic model of Roseitalea porphyridii: 7 reactions and 3 genes.

1. pyruvate:pyruvate acetaldehydetransferase (decarboxylating), EC 2.2.1.6, 4.1.3.18
   H+ + 2 Pyruvate -> CO2 + ALCTT  (cytosol)
   Genes: NZ_CP036532_1_2675862_2674126 or NZ_CP036532_1_3106745_3105153
   KEGG R00006; MetaNetX MNXR106335

2. 2-Acetolactate pyruvate-lyase (carboxylating), EC 2.2.1.6, 4.1.3.18
   ALCTT + TPP <-> Pyruvate + 2-Hydroxyethyl-ThPP  (cytosol)
   Genes: NZ_CP036532_1_2675862_2674126 or NZ_CP036532_1_3106745_3105153
   KEGG R03050; MetaNetX MNXR107912

3. pyruvate:thiamin diphosphate acetaldehydetransferase (decarboxylating), EC 2.2.1.6, 4.1.3.18
   H+ + Pyruvate + TPP -> CO2 + 2-Hydroxyethyl-ThPP  (cytosol)
   Genes: (NZ_CP036532_1_2675862_2674126 or NZ_CP036532_1_3106745_3105153) and NZ_CP036532_1_907990_908997
   KEGG R00014; MetaNetX MNXR102428

4. (S)-2-Aceto-2-hydroxybutanoate pyruvate-lyase (carboxylating), EC 2.2.1.6, 4.1.3.18
   2-Hydroxyethyl-ThPP + 2-Oxobutyrate <-> TPP + 2-Aceto-2-hydroxybutanoate  (cytosol)
   Genes: NZ_CP036532_1_2675862_2674126 or NZ_CP036532_1_3106745_3105153

5. (S)-2-Acetolactate pyruvate-lyase (carboxylating), EC 2.2.1.6, 4.1.3.18
   TPP + (2S)-2-hydroxy-2-methyl-3-oxobutanoate <-> Pyruvate + 2-Hydroxyethyl-ThPP  (cytosol)
   Genes: NZ_CP036532_1_2675862_2674126 or NZ_CP036532_1_3106745_3105153

6. pyruvate:2-oxobutanoate acetaldehydetransferase (decarboxylating), EC 2.2.1.6, 4.1.3.18
   H+ + Pyruvate + 2-Oxobutyrate -> CO2 + 2-Aceto-2-hydroxybutanoate  (cytosol)
   Genes: NZ_CP036532_1_2675862_2674126 or NZ_CP036532_1_3106745_3105153

7. pyruvate:pyruvate acetaldehydetransferase (decarboxylating), EC 2.2.1.6, 4.1.3.18
   H+ + 2 Pyruvate -> CO2 + (2S)-2-hydroxy-2-methyl-3-oxobutanoate  (cytosol)
   Genes: NZ_CP036532_1_2675862_2674126 or NZ_CP036532_1_3106745_3105153

Genes: NZ_CP036532_1_2675862_2674126, NZ_CP036532_1_3106745_3105153, NZ_CP036532_1_907990_908997

Subsystem: pyruvate fermentation to (R)-acetoin II